Pathway: Biotin metabolism - Anaeromicropila herbilytica
KEGG pathway ahb00780
Organism: Anaeromicropila herbilytica (Prokaryotes > Bacteria > Clostridia > Anaeromicropila)
Genes are placed on KEGG's reference pathway by orthology. The organism may not use every step.
Class: Metabolism > Metabolism of cofactors and vitamins

[Pimeloyl-ACP biosynthesis, BioC-BioH pathway, malonyl-ACP => pimeloyl-ACP (module M00572, partly present)]
1. Malonyl-[acyl-carrier protein] => Malonyl-[acp] methyl ester. Reaction R09543. No gene is listed for this step.
2. Malonyl-[acp] methyl ester => 3-Ketoglutaryl-[acp] methyl ester. Malonyl-[acp] methyl ester + Malonyl-[acyl-carrier protein] <=> 3-Ketoglutaryl-[acp] methyl ester + CO2 + Acyl-carrier protein (R10115, EC 2.3.1.179). Catalysed by 3-oxoacyl-[acyl-carrier-protein] synthase II: fabF (bsdtb5_00160).
3. 3-Ketoglutaryl-[acp] methyl ester => 3-Hydroxyglutaryl-[acp] methyl ester. 3-Ketoglutaryl-[acp] methyl ester + NADPH + H+ <=> 3-Hydroxyglutaryl-[acp] methyl ester + NADP+ (R10116, EC 1.1.1.100). Catalysed by 3-oxoacyl-[acyl-carrier protein] reductase: fabG_1 (bsdtb5_00150), fabG_2 (bsdtb5_39510).
4. 3-Hydroxyglutaryl-[acp] methyl ester => Enoylglutaryl-[acp] methyl ester. 3-Hydroxyglutaryl-[acp] methyl ester <=> Enoylglutaryl-[acp] methyl ester + H2O (R10117, EC 4.2.1.59). Catalysed by 3-hydroxyacyl-[acyl-carrier-protein] dehydratase: fabZ (bsdtb5_00180).
5. Enoylglutaryl-[acp] methyl ester => Glutaryl-[acp] methyl ester. Reaction R10118. No gene is listed for this step.
6. Glutaryl-[acp] methyl ester => 3-Ketopimeloyl-[acp] methyl ester. Glutaryl-[acp] methyl ester + Malonyl-[acyl-carrier protein] <=> 3-Ketopimeloyl-[acp] methyl ester + CO2 + Acyl-carrier protein (R10119, EC 2.3.1.179). Catalysed by 3-oxoacyl-[acyl-carrier-protein] synthase II: fabF.
7. 3-Ketopimeloyl-[acp] methyl ester => 3-Hydroxypimeloyl-[acp] methyl ester. 3-Ketopimeloyl-[acp] methyl ester + NADPH + H+ <=> 3-Hydroxypimeloyl-[acp] methyl ester + NADP+ (R10120, EC 1.1.1.100). Catalysed by 3-oxoacyl-[acyl-carrier protein] reductase: fabG_1, fabG_2.
8. 3-Hydroxypimeloyl-[acp] methyl ester => Enoylpimeloyl-[acp] methyl ester. 3-Hydroxypimeloyl-[acp] methyl ester <=> Enoylpimeloyl-[acp] methyl ester + H2O (R10121, EC 4.2.1.59). Catalysed by 3-hydroxyacyl-[acyl-carrier-protein] dehydratase: fabZ.
9. Enoylpimeloyl-[acp] methyl ester => Pimeloyl-[acyl-carrier protein] methyl ester. Reaction R10122. No gene is listed for this step.
10. Pimeloyl-[acyl-carrier protein] methyl ester => Pimeloyl-[acyl-carrier protein]. Reaction R09725. No gene is listed for this step.

[Further reactions]
Dethiobiotin => Biotin. Dethiobiotin + Sulfur donor + 2 S-Adenosyl-L-methionine + 2 e- + 2 H+ <=> Biotin + 2 L-Methionine + 2 5'-Deoxyadenosine (R01078, EC 2.8.1.6). Catalysed by biotin synthase: bioB (bsdtb5_19940).
Biotin => Biotinyl-5'-AMP. ATP + Biotin <=> Diphosphate + Biotinyl-5'-AMP (R01074, EC 6.3.4.15). Catalysed by BirA family transcriptional regulator, biotin operon repressor / biotin---[acetyl-CoA-carboxylase] ligase: birA (bsdtb5_09950).
Biotinyl-5'-AMP => Holo-[carboxylase]. Biotinyl-5'-AMP + Apo-[carboxylase] <=> AMP + Holo-[carboxylase] (R05145, EC 6.3.4.15). Catalysed by BirA family transcriptional regulator, biotin operon repressor / biotin---[acetyl-CoA-carboxylase] ligase: birA.
